Regulon: Do018501.1 targets
Species: Dichanthelium oligosanthes
Database: PlantRegMap
Method: promoter scan with the factor's binding motif, no further support

Genes with the motif in their promoter (661):
Do018462.1, Do023440.1, Do022315.1, Do004123.1, Do026636.1, Do015772.1, Do005298.1, Do027462.1, Do008410.1, Do006363.1, Do027757.1, Do011525.1, Do007958.1, Do028130.1, Do019991.1, Do017330.1, Do007645.1, Do011978.1, Do029985.1, Do017403.1, Do025851.1, Do012916.1, Do005567.1, Do004792.1, Do029624.1,
Do023388.1, Do004934.1, Do020268.1, Do012658.1, Do018970.1, Do013406.1, Do021992.1, Do021053.1, Do017730.1, Do009881.1, Do027402.1, Do025335.1, Do020510.1, Do010596.1, Do013970.1, Do004901.1, Do021839.1, Do005804.1, Do014987.1, Do011219.1, Do010213.1, Do026659.1, Do002527.1, Do008383.1, Do021233.1,
Do008403.1, Do027923.1, Do009998.1, Do024040.1, Do020605.1, Do010370.1, Do022321.1, Do009257.1, Do023726.1, Do020593.1, Do000389.1, Do010937.1, Do019929.1, Do004166.1, Do004935.1, Do008394.1, Do029984.1, Do006777.1, Do018825.1, Do004791.1, Do019369.1, Do025315.1, Do010196.1, Do020664.1, Do015370.1,
Do013077.1, Do020587.1, Do009296.1, Do020611.1, Do000289.1, Do009962.1, Do024523.1, Do028379.1, Do019293.1, Do015806.1, Do016102.1, Do024690.1, Do009891.1, Do020602.1, Do006364.1, Do003565.1, Do017279.1, Do015405.1, Do013497.1, Do028702.1, Do026893.1, Do009389.1, Do013620.1, Do022368.1, Do008575.1,
Do026803.1, Do027128.1, Do021525.1, Do004874.1, Do029057.1, Do000498.1, Do027268.1, Do012094.1, Do009762.1, Do006059.1, Do022452.1, Do024768.1, Do011579.1, Do011440.1, Do001504.1, Do012480.1, Do009132.1, Do007976.1, Do029310.1, Do021620.1, Do003675.1, Do026315.1, Do001756.1, Do014015.1, Do022485.1,
Do024759.1, Do017902.1, Do028209.1, Do002770.1, Do009367.1, Do023656.1, Do017253.1, Do005499.1, Do004469.1, Do012343.1, Do015562.1, Do025450.1, Do021012.1, Do018113.1, Do002399.1, Do015679.1, Do004787.1, Do009649.1, Do024877.1, Do026461.1, Do021571.1, Do013752.1, Do005702.1, Do029396.1, Do010784.1,
Do013709.1, Do004848.1, Do003506.1, Do014094.1, Do000579.1, Do022756.1, Do003989.1, Do005190.1, Do015056.1, Do016673.1, Do019161.1, Do023670.1, Do007874.1, Do001946.1, Do012957.1, Do027400.1, Do011255.1, Do012238.1, Do025095.1, Do007872.1, Do021703.1, Do018771.1, Do021742.1, Do026540.1, Do019000.1,
Do009682.1, Do024512.1, Do000740.1, Do011913.1, Do001531.1, Do021901.1, Do001199.1, Do010468.1, Do027551.1, Do010071.1, Do022398.1, Do017849.1, Do001182.1, Do011655.1, Do015829.1, Do015574.1, Do018166.1, Do007322.1, Do005617.1, Do003707.1, Do001418.1, Do025752.1, Do024120.1, Do026983.1, Do017672.1,
Do000455.1, Do003194.1, Do002963.1, Do016384.1, Do023135.1, Do026467.1, Do009641.1, Do008841.1, Do000783.1, Do020388.1, Do021683.1, Do011045.1, Do000187.1, Do025875.1, Do010232.1, Do007109.1, Do026924.1, Do002778.1, Do001185.1, Do006044.1, Do024208.1, Do009458.1, Do025977.1, Do027527.1, Do020323.1,
Do008022.1, Do018008.1, Do012195.1, Do012392.1, Do024052.1, Do013270.1, Do019581.1, Do021421.1, Do011792.1, Do010237.1, Do026609.1, Do027322.1, Do023715.1, Do007346.1, Do004809.1, Do012926.1, Do011654.1, Do029478.1, Do015478.1, Do028832.1, Do029762.1, Do026798.1, Do015105.1, Do018015.1, Do021134.1,
Do012461.1, Do011814.1, Do006828.1, Do011581.1, Do017089.1, Do012200.1, Do011596.1, Do002918.1, Do002190.1, Do012858.1, Do006353.1, Do026169.1, Do022906.1, Do004114.1, Do016763.1, Do009333.1, Do009798.1, Do003980.1, Do013866.1, Do025206.1, Do007627.1, Do020040.1, Do001097.1, Do026518.1, Do012941.1,
Do020544.1, Do022102.1, Do006351.1, Do022794.1, Do003773.1, Do013824.1, Do006279.1, Do001386.1, Do004197.1, Do022576.1, Do010660.1, Do002198.1, Do013289.1, Do014501.1, Do012712.1, Do013748.1, Do011300.1, Do026870.1, Do001760.1, Do017374.1, Do024833.1, Do023745.1, Do000894.1, Do017828.1, Do023727.1,
Do028789.1, Do015026.1, Do007061.1, Do001384.1, Do007849.1, Do001515.1, Do017967.1, Do030051.1, Do029152.1, Do009108.1, Do010519.1, Do002088.1, Do009332.1, Do022660.1, Do021411.1, Do012531.1, Do004726.1, Do006776.1, Do025225.1, Do008504.1, Do007319.1, Do000217.1, Do017941.1, Do018861.1, Do010091.1,
Do024088.1, Do009113.1, Do021253.1, Do027837.1, Do006488.1, Do028076.1, Do020987.1, Do018925.1, Do002325.1, Do006747.1, Do017794.1, Do006088.1, Do001233.1, Do004017.1, Do003604.1, Do023421.1, Do012594.1, Do009117.1, Do006561.1, Do024090.1, Do007512.1, Do024092.1, Do006860.1, Do019956.1, Do003693.1,
Do007632.1, Do019223.1, Do027154.1, Do028088.1, Do014213.1, Do029846.1, Do026369.1, Do007354.1, Do004828.1, Do004394.1, Do022796.1, Do028311.1, Do014350.1, Do019708.1, Do015052.1, Do020903.1, Do022872.1, Do011503.1, Do014704.1, Do006107.1, Do027659.1, Do016687.1, Do004695.1, Do011174.1, Do017299.1,
Do021052.1, Do024572.1, Do017431.1, Do007474.1, Do005924.1, Do003400.1, Do028533.1, Do006900.1, Do000162.1, Do005552.1, Do015853.1, Do023588.1, Do004294.1, Do026026.1, Do008358.1, Do024999.1, Do003245.1, Do006815.1, Do029585.1, Do009066.1, Do018738.1, Do011576.1, Do022799.1, Do008035.1, Do003296.1,
Do003244.1, Do022259.1, Do005038.1, Do026024.1, Do019988.1, Do000812.1, Do025307.1, Do006943.1, Do018826.1, Do026742.1, Do003913.1, Do022980.1, Do000708.1, Do029862.1, Do005236.1, Do010598.1, Do009802.1, Do008890.1, Do011020.1, Do004057.1, Do018080.1, Do027567.1, Do025323.1, Do003671.1, Do015540.1,
Do009016.1, Do017363.1, Do008589.1, Do001050.1, Do014870.1, Do019181.1, Do018306.1, Do017640.1, Do003770.1, Do018814.1, Do003919.1, Do020906.1, Do010961.1, Do023276.1, Do016817.1, Do005045.1, Do010633.1, Do018470.1, Do001470.1, Do020366.1, Do012038.1, Do004112.1, Do016184.1, Do028213.1, Do023120.1,
Do003643.1, Do012427.1, Do006366.1, Do000489.1, Do016478.1, Do011286.1, Do001135.1, Do021225.1, Do022672.1, Do016330.1, Do009266.1, Do014513.1, Do024974.1, Do019799.1, Do008322.1, Do027777.1, Do012462.1, Do017123.1, Do007390.1, Do013420.1, Do004929.1, Do006717.1, Do004484.1, Do019773.1, Do019958.1,
Do003081.1, Do009966.1, Do012095.1, Do013166.1, Do016537.1, Do005527.1, Do005521.1, Do029756.1, Do005892.1, Do006692.1, Do018773.1, Do007951.1, Do012731.1, Do023870.1, Do021348.1, Do004296.1, Do021180.1, Do020180.1, Do011323.1, Do028786.1, Do019318.1, Do019446.1, Do027958.1, Do019508.1, Do016225.1,
Do005653.1, Do026404.1, Do015003.1, Do002561.1, Do023055.1, Do017968.1, Do014169.1, Do018741.1, Do011060.1, Do017878.1, Do002416.1, Do020624.1, Do022171.1, Do029193.1, Do029333.1, Do025861.1, Do014357.1, Do006112.1, Do018132.1, Do027507.1, Do005368.1, Do021333.1, Do014537.1, Do007525.1, Do005039.1,
Do014697.1, Do010657.1, Do027146.1, Do000669.1, Do027894.1, Do000562.1, Do018017.1, Do005336.1, Do014254.1, Do003736.1, Do016000.1, Do030077.1, Do015748.1, Do009097.1, Do011079.1, Do024558.1, Do016896.1, Do024217.1, Do028556.1, Do011197.1, Do028962.1, Do021810.1, Do001884.1, Do000731.1, Do018605.1,
Do026710.1, Do025779.1, Do007367.1, Do009785.1, Do019626.1, Do028445.1, Do001019.1, Do025653.1, Do003949.1, Do007485.1, Do007285.1, Do018334.1, Do013410.1, Do020311.1, Do005763.1, Do008809.1, Do021646.1, Do021432.1, Do007426.1, Do018718.1, Do014244.1, Do003143.1, Do029232.1, Do002908.1, Do000996.1,
Do005629.1, Do017984.1, Do019641.1, Do017903.1, Do017957.1, Do024972.1, Do020265.1, Do028619.1, Do014082.1, Do018663.1, Do010542.1, Do027892.1, Do016519.1, Do019869.1, Do026514.1, Do024933.1, Do016709.1, Do015015.1, Do021608.1, Do014093.1, Do018338.1, Do018756.1, Do013533.1, Do016117.1, Do006170.1,
Do026644.1, Do013004.1, Do005454.1, Do005042.1, Do014202.1, Do009153.1, Do016174.1, Do012962.1, Do016072.1, Do011395.1, Do010617.1, Do007991.1, Do027510.1, Do021296.1, Do028342.1, Do014822.1, Do019280.1, Do021953.1, Do004457.1, Do022916.1, Do008671.1, Do016585.1, Do010708.1, Do013102.1, Do008307.1,
Do012646.1, Do006146.1, Do019722.1, Do000467.1, Do009729.1, Do002199.1, Do007145.1, Do008501.1, Do013409.1, Do008415.1, Do010012.1, Do017303.1, Do007615.1, Do023128.1, Do029058.1, Do020608.1, Do019621.1, Do005609.1, Do021459.1, Do027232.1, Do023001.1, Do001225.1, Do017298.1, Do007804.1, Do024123.1,
Do028808.1, Do023453.1, Do004783.1, Do003449.1, Do001503.1, Do012031.1, Do022874.1, Do001590.1, Do002904.1, Do025670.1, Do005501.1
